Pathway: Bacterial secretion system - Spiroplasma corruscae
KEGG pathway scou03070
Organism: Spiroplasma corruscae (Prokaryotes > Bacteria > Mycoplasmatota > Spiroplasma)
Genes are placed on KEGG's reference pathway by orthology. The organism may not use every step.
Class: Environmental Information Processing > Membrane transport

## Genes
  secA (SCORR_v1c00540): preprotein translocase subunit SecA [K03070; EC 7.4.2.8]
  secE (SCORR_v1c00320): preprotein translocase subunit SecE [K03073]
  secG (SCORR_v1c00670): preprotein translocase subunit SecG [K03075]
  secY (SCORR_v1c09210): preprotein translocase subunit SecY [K03076]
  ffh (SCORR_v1c07640): signal recognition particle protein [K03106; EC 3.6.5.4]
  ftsY (SCORR_v1c01950): fused signal recognition particle receptor [K03110]
  virD4 (SCORR_v1c10250): type IV secretion system protein VirD4 [K03205; EC 7.4.2.8]
  yidC (SCORR_v1c10090): YidC/Oxa1 family membrane protein insertase [K03217]
  secDF (SCORR_v1c03500): SecD/SecF fusion protein [K12257]
